GMP biosynthesis in Roseibium hamelinense

Class: Purine metabolism. Proteins placed by automatic annotation (unreviewed entries).

Sub-pathway: GMP from XMP (L-Gln route)
Step 1 of 1: GMP synthase (glutamine-hydrolyzing) (EC 6.3.5.2). Genes: guaA (JM93_00597, A0A562TIF3)
  XMP + L-glutamine + ATP + H2O = GMP + L-glutamate + AMP + diphosphate + 2 H(+) [RHEA:11680]
